N-acetylmuramate degradation in Flagellimonas chongwuensis

Class: Amino-sugar metabolism. Proteins placed by automatic annotation (unreviewed entries).

Member: N-acetylmuramic acid 6-phosphate etherase (EC 4.2.1.126). Genes: murQ (GUA46_10465, A0A850NK36)
  N-acetyl-D-muramate 6-phosphate + H2O = N-acetyl-D-glucosamine 6-phosphate + (R)-lactate [RHEA:26410]
